Secondary metabolism > terpenoids > cycloartenol biosynthesis > squalene synthase
Lactuca sativa, MapMan bin assignment (PLAZA 5.0)

Identifier: 9.1.5.1
Parent bin: Secondary metabolism > terpenoids > cycloartenol biosynthesis

Genes assigned to this bin (2):
- Lsat_1_v5_gn_4_67020
- Lsat_1_v5_gn_8_128660
